Homologous recombination - Cupriavidus pinatubonensis JMP134
KEGG pathway reu03440
Organism: Cupriavidus pinatubonensis JMP134 (Prokaryotes > Bacteria > Betaproteobacteria > Cupriavidus)
Genes are placed on KEGG's reference pathway by orthology. The organism may not use every step.
Class: Genetic Information Processing > Replication and repair

Genes:
- Reut_A1074: exonuclease RecJ [K07462; EC 3.1.-.-]
- Reut_A0369: single-strand binding protein [K03111]
- Reut_D6500: Single-strand binding protein [K03111]
- Reut_A2250: DNA replication and repair protein RecO [K03584]
- Reut_A2110: RecR protein [K06187]
- Reut_A0527: RecA protein [K03553]
- Reut_A0873: DNA polymerase I [K02335; EC 2.7.7.7]
- Reut_A0484: Holliday junction DNA helicase subunit RuvA [K03550]
- Reut_A0483: Holliday junction DNA helicase subunit RuvB [K03551; EC 5.6.2.4]
- Reut_A0486: Holliday junction endonuclease RuvC [K01159; EC 3.1.21.10]
- Reut_A2806: ATP-dependent DNA helicase RecG [K03655; EC 5.6.2.4]
- Reut_A2534: DNA polymerase III, alpha subunit [K02337; EC 2.7.7.7]
- Reut_A0002: DNA polymerase III, beta subunit [K02338; EC 2.7.7.7]
- Reut_A2112: DNA polymerase III, gamma subunit / DNA polymerase III, tau subunit [K02343; EC 2.7.7.7]
- Reut_A2832: DNA polymerase III, delta subunit [K02340; EC 2.7.7.7]
- Reut_A1435: DNA polymerase III, delta prime subunit [K02341; EC 2.7.7.7]
- Reut_A2190: DNA polymerase III, epsilon subunit [K02342; EC 2.7.7.7]
- Reut_B3616: DNA polymerase III, epsilon subunit [K02342; EC 2.7.7.7]
- Reut_A2682: DNA polymerase III chi subunit, HolC [K02339; EC 2.7.7.7]
- Reut_A3341: replication restart DNA helicase PriA [K04066; EC 5.6.2.4]
- Reut_A2005: restart primosome assembly protein PriB [K02686]
